Molybdopterin biosynthesis in Hymenobacter jeollabukensis

Class: Cofactor biosynthesis. Proteins placed by automatic annotation (unreviewed entries).

Member: molybdopterin molybdotransferase (EC 2.10.1.1). Genes: FDY95_16230 (A0A5R8WNZ7)
  adenylyl-molybdopterin + molybdate = Mo-molybdopterin + AMP + H(+) [RHEA:35047]
Member: GTP 3',8-cyclase (EC 4.1.99.22). Genes: moaA (FDY95_16320, A0A5R8WN88)
  GTP + AH2 + S-adenosyl-L-methionine = (8S)-3',8-cyclo-7,8-dihydroguanosine 5'-triphosphate + 5'-deoxyadenosine + L-methionine + A + H(+) [RHEA:49576]
Member: cyclic pyranopterin monophosphate synthase (EC 4.6.1.17). Genes: moaC (FDY95_16240, A0A5R8WN55)
  (8S)-3',8-cyclo-7,8-dihydroguanosine 5'-triphosphate = cyclic pyranopterin phosphate + diphosphate [RHEA:49580]
Other members. Genes: moaD (FDY95_16315, A0A5R8WN35)
